A KEGG organism pathway
Organism: Candidatus Pantoea soli (Prokaryotes > Bacteria > Enterobacteria > Pantoea)
The steps and any description are KEGG's general ones. This genome's genes are matched to them by orthology.

## Interactions and regulation (reference wiring, genes placed by orthology)
  Key: -> activation, -| inhibition, => induced expression, =| repressed expression, --- binding, -+- dissociation, ..> indirect effect, -/- lost interaction, ... state change.
  C18G peptide -> phoQ
  phoQ -> phoP/D8B20_20450 [phoP]
  phoP/D8B20_20450 [phoP] => D8B20_18350 [arnB]/D8B20_20985 [arnB]; D8B20_18355 [arnC]/D8B20_20980 [arnC]; arnA; D8B20_18365 [arnD]/D8B20_20970 [arnD]; D8B20_18370 [arnT]/D8B20_20965 [arnT]; arnE/D8B20_20960 [arnE]; D8B20_18380 [arnF]/D8B20_20955 [arnF]
  pmrB -> D8B20_02135 [basR]
  D8B20_02135 [basR] => D8B20_18350 [arnB]/D8B20_20985 [arnB]; D8B20_18355 [arnC]/D8B20_20980 [arnC]; arnA; D8B20_18365 [arnD]/D8B20_20970 [arnD]; D8B20_18370 [arnT]/D8B20_20965 [arnT]; arnE/D8B20_20960 [arnE]; D8B20_18380 [arnF]/D8B20_20955 [arnF]; eptA
  sapA --- sapB
  cpxA -> cpxR
  cpxR => amiA/amiB/D8B20_13775 [amiABC]; D8B20_05675 [ldtA_B_C_E]/D8B20_07715 [ldtA_B_C_E]; degP; dsbA; D8B20_01715 [marA]/D8B20_08075 [marA]
  D8B20_01715 [marA]/D8B20_08075 [marA] => D8B20_04720 [acrA]/D8B20_20110 [acrA]; D8B20_04715 [acrB]/D8B20_20105 [acrB]; tolC
  sapD --- sapB
  sapF --- sapC
  D8B20_04720 [acrA]/D8B20_20110 [acrA] --- D8B20_04715 [acrB]/D8B20_20105 [acrB]
  the complex of D8B20_04720 [acrA]/D8B20_20110 [acrA] + D8B20_04715 [acrB]/D8B20_20105 [acrB] --- tolC
  D8B20_03705 [lpxA] -> KDO2-lipid A

## Genes
  phoQ (D8B20_07095): two-component system sensor histidine kinase PhoQ [K07637; EC 2.7.13.3]
  phoP (D8B20_07100): two-component system response regulator PhoP [K07660]
  D8B20_20450: response regulator [K07660]
  D8B20_00395: kdo(2)-lipid
  D8B20_20750: kdo(2)-lipid
  D8B20_05000: phospholipid:lipid
  D8B20_18350: UDP-4-amino-4-deoxy-L-arabinose aminotransferase [K07806; EC 2.6.1.87]
  D8B20_20985: UDP-4-amino-4-deoxy-L-arabinose aminotransferase [K07806; EC 2.6.1.87]
  D8B20_18355: undecaprenyl-phosphate 4-deoxy-4-formamido-L-arabinose transferase [K10012; EC 2.4.2.53]
  D8B20_20980: undecaprenyl-phosphate 4-deoxy-4-formamido-L-arabinose transferase [K10012; EC 2.4.2.53]
  arnA (D8B20_18360): bifunctional UDP-4-amino-4-deoxy-L-arabinose formyltransferase/UDP-glucuronic acid oxidase ArnA [K10011; EC 2.1.2.13, 1.1.1.305]
  arnA (D8B20_20975): bifunctional UDP-4-amino-4-deoxy-L-arabinose formyltransferase/UDP-glucuronic acid oxidase ArnA [K10011; EC 2.1.2.13, 1.1.1.305]
  D8B20_18365: 4-deoxy-4-formamido-L-arabinose-phosphoundecaprenol deformylase [K13014; EC 3.5.1.-]
  D8B20_20970: 4-deoxy-4-formamido-L-arabinose-phosphoundecaprenol deformylase [K13014; EC 3.5.1.-]
  D8B20_18370: lipid IV(A) 4-amino-4-deoxy-L-arabinosyltransferase [K07264; EC 2.4.2.43]
  D8B20_20965: lipid IV(A) 4-amino-4-deoxy-L-arabinosyltransferase [K07264; EC 2.4.2.43]
  arnE (D8B20_18375): 4-amino-4-deoxy-L-arabinose-phosphoundecaprenol flippase subunit ArnE [K12962]
  D8B20_20960: 4-amino-4-deoxy-L-arabinose-phospho-UDP flippase [K12962]
  D8B20_18380: 4-amino-4-deoxy-L-arabinose-phospho-UDP flippase [K12963]
  D8B20_20955: 4-amino-4-deoxy-L-arabinose-phospho-UDP flippase [K12963]
  pmrB (D8B20_02130): two-component system sensor histidine kinase PmrB [K07643; EC 2.7.13.3]
  D8B20_02135: response regulator [K07771]
  eptA (D8B20_07810): phosphoethanolamine transferase EptA [K03760; EC 2.7.8.43]
  sapA (D8B20_09010): peptide ABC transporter substrate-binding protein SapA [K19226]
  sapB (D8B20_09015): peptide ABC transporter permease SapB [K19227]
  sapC (D8B20_09020): peptide ABC transporter permease SapC [K19228]
  sapD (D8B20_09025): peptide ABC transporter ATP-binding protein SapD [K19229]
  sapF (D8B20_09030): peptide ABC transporter ATP-binding protein SapF [K19230]
  cpxA (D8B20_16885): two-component system sensor histidine kinase CpxA [K07640; EC 2.7.13.3]
  cpxR (D8B20_16880): DNA-binding transcriptional regulator CpxR [K07662]
  amiA (D8B20_12350): N-acetylmuramoyl-L-alanine amidase AmiA [K01448; EC 3.5.1.28]
  D8B20_13775: N-acetylmuramoyl-L-alanine amidase [K01448; EC 3.5.1.28]
  amiB (D8B20_15370): N-acetylmuramoyl-L-alanine amidase AmiB [K01448; EC 3.5.1.28]
  amiA (D8B20_20760): N-acetylmuramoyl-L-alanine amidase AmiA [K01448; EC 3.5.1.28]
  D8B20_05675: L,D-transpeptidase [K19236]
  D8B20_07715: L,D-transpeptidase [K19236]
  degP (D8B20_03610): serine endoprotease DegP [K04771; EC 3.4.21.107]
  dsbA (D8B20_17225): thiol:disulfide interchange protein DsbA [K03673; EC 1.8.4.15]
  D8B20_16000: peptidylprolyl isomerase
  D8B20_01715: helix-turn-helix domain-containing protein [K13632]
  D8B20_08075: helix-turn-helix domain-containing protein [K13632]
  D8B20_04720: efflux RND transporter periplasmic adaptor subunit [K03585]
  D8B20_20110: efflux RND transporter periplasmic adaptor subunit [K03585]
  D8B20_04715: efflux RND transporter permease subunit [K18138]
  D8B20_20105: efflux RND transporter permease subunit [K18138]
  tolC (D8B20_14735): outer membrane channel protein TolC [K12340]
  D8B20_03705: acyl-ACP--UDP-N-acetylglucosamine O-acyltransferase [K00677; EC 2.3.1.129]

This pathway is Cationic antimicrobial peptide (CAMP) resistance - Candidatus Pantoea soli.
KEGG pathway pdis01503
Class: Human Diseases > Drug resistance: antimicrobial
